Cornified envelope formation - Prevotella intermedia
KEGG pathway pit04382
Organism: Prevotella intermedia (Prokaryotes > Bacteria > Bacteroidota > Prevotella)
Genes are placed on KEGG's reference pathway by orthology. The organism may not use every step.
Class: Organismal Systems > Development and regeneration

## Genes
* PIN17_A1483: putative 8-amino-7-oxononanoate synthase [K00654; EC 2.3.1.50]
* PIN17_A1076: peptidase C1-like protein [K01372; EC 3.4.22.40]
* hutH (PIN17_A1824): histidine ammonia-lyase [K01745; EC 4.3.1.3]
